A KEGG organism pathway
Organism: Luteitalea sp. TBR-22 (Prokaryotes > Bacteria > Acidobacteriota > Luteitalea)
Genes are placed on KEGG's reference pathway by orthology. The organism may not use every step.

Reactions
3-[(3aS,4S,5R,7aS)-5-Hydroxy-7a-methyl-1-oxooctahydro-1H-inden-4-yl]-3-oxopropanoyl-CoA => Acetyl-CoA + (3aS,4S,5R,7aS)-5-Hydroxy-7a-methyl-1-oxooctahydro-1H-indene-4-carboxyl-CoA. 3-[(3aS,4S,5R,7aS)-5-Hydroxy-7a-methyl-1-oxooctahydro-1H-inden-4-yl]-3-oxopropanoyl-CoA + CoA <=> (3aS,4S,5R,7aS)-5-Hydroxy-7a-methyl-1-oxooctahydro-1H-indene-4-carboxyl-CoA + Acetyl-CoA (R13479, EC 2.3.1.16). Catalysed by acetyl-CoA acyltransferase: TBR22_A49730.
9-Carboxy-6-methyl-3,7-dioxononanoyl-CoA => Acetyl-CoA + 7-Carboxy-4-methyl-5-oxoheptanoyl-CoA. 9-Carboxy-6-methyl-3,7-dioxononanoyl-CoA + CoA <=> 7-Carboxy-4-methyl-5-oxoheptanoyl-CoA + Acetyl-CoA (R13483, EC 2.3.1.16). Catalysed by acetyl-CoA acyltransferase: TBR22_A49730.
3,24-Dioxocholest-4-en-26-oyl-CoA => Propanoyl-CoA + 3-Oxochol-4-en-24-oyl-CoA. 3,24-Dioxocholest-4-en-26-oyl-CoA + CoA <=> 3-Oxochol-4-en-24-oyl-CoA + Propanoyl-CoA (R13467, EC 2.3.1.16). Catalysed by acetyl-CoA acyltransferase: TBR22_A49730.
3,22-Dioxochol-4-en-24-oyl-CoA => Acetyl-CoA + 3-Oxopregnene-20-carboxyl-CoA. 3,22-Dioxochol-4-en-24-oyl-CoA + CoA <=> 3-Oxopregnene-20-carboxyl-CoA + Acetyl-CoA (R13471, EC 2.3.1.16). Catalysed by acetyl-CoA acyltransferase: TBR22_A49730.

The pathway described above: Steroid degradation - Luteitalea sp. TBR-22
KEGG pathway lub00984
Class: Metabolism > Xenobiotics biodegradation and metabolism
